Multi-process regulation > phosphatidylinositol and inositol phosphate system > degradation > phosphatidylinositol phospholipase C (PI-PLC)
Magnolia biondii, MapMan bin assignment (PLAZA 5.0)

Identifier: 27.5.2.8
Parent bin: Multi-process regulation > phosphatidylinositol and inositol phosphate system > degradation

Genes assigned to this bin (2):
- MBI14_g08856_MAGBIO
- MBI14_g38861_MAGBIO
